MapMan bin: Amino acid metabolism > degradation > branched-chain amino acid > isoleucine > 3-hydroxypropionate dehydrogenase
Species: Hordeum vulgare
Database: MapMan bin assignment (PLAZA 5.0)
Identifier: 4.2.7.7.1
Parent bin: Amino acid metabolism > degradation > branched-chain amino acid > isoleucine

Genes assigned to this bin (1):
- Horvu_MOREX_7H01G630600
